Organism: Kribbella qitaiheensis. Proteins placed by automatic annotation (unreviewed entries).

Sub-pathway: chorismate from D-erythrose 4-phosphate and phosphoenolpyruvate
Step 1 of 7: 3-deoxy-7-phosphoheptulonate synthase (EC 2.5.1.54). Genes: F1D05_34620 (A0A7G6XAN6)
  D-erythrose 4-phosphate + phosphoenolpyruvate + H2O = 7-phospho-2-dehydro-3-deoxy-D-arabino-heptonate + phosphate [RHEA:14717]
Step 2 of 7: 3-dehydroquinate synthase (EC 4.2.3.4). Genes: aroB (F1D05_00565, A0A7G6X8Y8)
  7-phospho-2-dehydro-3-deoxy-D-arabino-heptonate = 3-dehydroquinate + phosphate [RHEA:21968]
Step 3 of 7: 3-dehydroquinate dehydratase (EC 4.2.1.10). Genes: aroQ (F1D05_00590, A0A7G6WRQ3)
  3-dehydroquinate = 3-dehydroshikimate + H2O [RHEA:21096]
Step 5 of 7: shikimate kinase (EC 2.7.1.71). Genes: aroK (F1D05_00560, A0A7G6WRP8)
  shikimate + ATP = 3-phosphoshikimate + ADP + H(+) [RHEA:13121]
Step 6 of 7: 3-phosphoshikimate 1-carboxyvinyltransferase (EC 2.5.1.19). Genes: aroA (F1D05_09055, A0A7G6WVI9)
  3-phosphoshikimate + phosphoenolpyruvate = 5-O-(1-carboxyvinyl)-3-phosphoshikimate + phosphate [RHEA:21256]
Step 7 of 7: chorismate synthase (EC 4.2.3.5). Genes: aroC (F1D05_00555, A0A7G6WRP7)
  5-O-(1-carboxyvinyl)-3-phosphoshikimate = chorismate + phosphate [RHEA:21020]

Pathway: chorismate biosynthesis (metabolic intermediate biosynthesis) in Kribbella qitaiheensis.
